Heme synthesis in Flavonifractor plautii YL31
Subsystem of AGORA2 Flavonifractor plautii YL31, a genome-scale metabolic model of Flavonifractor plautii YL31, version 2.01. It holds 5 reactions and 5 genes.

1. Coproporphyrinogen Oxidase (O2 Required) (CPPPGO), EC 1.3.3.3
   Coproporphyrinogen III + 2 H+ + O2 -> 2 CO2 + 2 H2O + Protoporphyrinogen IX  (cytosol)
   Genes: Flavonifractor_plautii_YL31__.RAST.CDS.1128

2. glutamate-1-semialdehyde aminotransferase (G1SAT), EC 5.4.3.8
   L-Glutamate 1-semialdehyde <-> 5-Amino-4-oxopentanoate  (cytosol)
   Genes: Flavonifractor_plautii_YL31__.RAST.CDS.921

3. Porphobilinogen Synthase (PPBNGS), EC 4.2.1.24
   2 5-Amino-4-oxopentanoate -> 2 H2O + H+ + Porphobilinogen  (cytosol)
   Genes: Flavonifractor_plautii_YL31__.RAST.CDS.920

4. Hydroxymethylbilane Synthase (HMBS), EC 2.5.1.61, 4.3.1.8
   H2O + 4 Porphobilinogen -> Hydroxymethylbilane + 4 Ammonium  (cytosol)
   Genes: Flavonifractor_plautii_YL31__.RAST.CDS.918

5. Uroporphyrinogen-Iii Synthase (UPP3S), EC 4.2.1.75
   Hydroxymethylbilane -> H2O + Uroporphyrinogen III  (cytosol)
   Genes: Flavonifractor_plautii_YL31__.RAST.CDS.919